A KEGG organism pathway
Organism: Anas acuta (northern pintail) (Eukaryotes > Animals > Birds > Anseriformes)
Genes are placed on KEGG's reference pathway by orthology. The organism may not use every step.
Only part of this genome's gene assignments is listed here.

Genes
  137847558: 5.8S ribosomal RNA [K01986]
  137847589: 5.8S ribosomal RNA [K01986]
  MRPL10 (137844363): large subunit ribosomal protein L10 [K02864]
  RPL10A (137843956): large subunit ribosomal protein L10Ae [K02865]
  RPL11 (137842940): large subunit ribosomal protein L11e [K02868]
  RPL12 (137842563): large subunit ribosomal protein L12e [K02870]
  RPL13 (137862154): large subunit ribosomal protein L13e [K02873]
  MRPL14 (137853779): large subunit ribosomal protein L14 [K02874]
  RPL14 (137852609): large subunit ribosomal protein L14e [K02875]
  MRPL15 (137851086): large subunit ribosomal protein L15 [K02876]
  RPL15 (137852548): large subunit ribosomal protein L15e [K02877]
  MRPL16 (137857301): large subunit ribosomal protein L16 [K02878]
  MRPL18 (137854042): large subunit ribosomal protein L18 [K02881]
  RPL18A (137849565): large subunit ribosomal protein L18Ae [K02882]
  RPL19 (137844445): large subunit ribosomal protein L19e [K02885]
  MRPL20 (137843484): large subunit ribosomal protein L20 [K02887]
  MRPL21 (137857353): large subunit ribosomal protein L21 [K02888]
  RPL21 (137851201): large subunit ribosomal protein L21e [K02889]
  RPL22 (137843442): large subunit ribosomal protein L22e [K02891]
  RPL22L1 (137860882): large subunit ribosomal protein L22e [K02891]
  MRPL23 (137857207): large subunit ribosomal protein L23 [K02892]
  RPL23A (137842157): large subunit ribosomal protein L23Ae [K02893]
  RPL23 (137844451): large subunit ribosomal protein L23e [K02894]
  MRPL24 (137849275): large subunit ribosomal protein L24 [K02895]
  RPL24 (137862770): large subunit ribosomal protein L24e [K02896]
  RSL24D1 (137863179): large subunit ribosomal protein L24e [K02896]
  RPL26L1 (137864492): large subunit ribosomal protein L26e [K02898]
  MRPL27 (137841695): large subunit ribosomal protein L27 [K02899]
  RPL27A (137857983): large subunit ribosomal protein L27Ae [K02900]
  RPL27 (137844453): large subunit ribosomal protein L27e [K02901]
  MRPL28 (137864646): large subunit ribosomal protein L28 [K02902]
  MRPL3 (137852626): large subunit ribosomal protein L3 [K02906]
  MRPL30 (137856007): large subunit ribosomal protein L30 [K02907]
  RPL30 (137851331): large subunit ribosomal protein L30e [K02908]
  RPL31 (137855842): large subunit ribosomal protein L31e [K02910]
  RPL32 (137862645): large subunit ribosomal protein L32e [K02912]
  MRPL33 (137853828): large subunit ribosomal protein L33 [K02913]
  MRPL34 (137844903): large subunit ribosomal protein L34 [K02914]
  RPL34 (137856497): large subunit ribosomal protein L34e [K02915]
  RPL35A (137861348): large subunit ribosomal protein L35Ae [K02917]
  RPL35 (137842455): large subunit ribosomal protein L35e [K02918]
  MRPL36 (137850803): large subunit ribosomal protein L36 [K02919]
  RPL36 (137844822): large subunit ribosomal protein L36e [K02920]
  RPL37A (137858829): large subunit ribosomal protein L37Ae [K02921]
  137846731: large subunit ribosomal protein L37e [K02922]
  RPL37 (137848235): large subunit ribosomal protein L37e [K02922]
  RPL38 (137841926): large subunit ribosomal protein L38e [K02923]
  RPL3 (137847882): large subunit ribosomal protein L3e [K02925]
  RPL3L (137864725): large subunit ribosomal protein L3e [K02925]
  UBA52 (137844929): ubiquitin-large subunit ribosomal protein L40e [K02927]
  RPL4 (137863372): large subunit ribosomal protein L4e [K02930]
  RPL6 (137865779): large subunit ribosomal protein L6e [K02934]
  MRPL12 (137841894): large subunit ribosomal protein L7/L12 [K02935]
  RPL7A (137842492): large subunit ribosomal protein L7Ae [K02936]
  RPL7 (137851189): large subunit ribosomal protein L7e [K02937]
  RPL8 (137858457): large subunit ribosomal protein L8e [K02938]
  MRPL9 (137845443): large subunit ribosomal protein L9 [K02939]
  RPL9 (137855714): large subunit ribosomal protein L9e [K02940]
  RPLP0 (137841178): large subunit ribosomal protein LP0 [K02941]
  RPLP1 (137851530): large subunit ribosomal protein LP1 [K02942]
  RPLP2 (137857688): large subunit ribosomal protein LP2 [K02943]
  RPS10 (137844202): small subunit ribosomal protein S10e [K02947]
  RPS11 (137852079): small subunit ribosomal protein S11e [K02949]
  MRPS12 (137850131): small subunit ribosomal protein S12 [K02950]
  RPS12 (137854232): small subunit ribosomal protein S12e [K02951]
  RPS13 (137857941): small subunit ribosomal protein S13e [K02953]
  MRPS14 (137860308): small subunit ribosomal protein S14 [K02954]
  RPS14 (137864105): small subunit ribosomal protein S14e [K02955]
  RPS15A (137865095): small subunit ribosomal protein S15Ae [K02957]
  RPS15 (137845052): small subunit ribosomal protein S15e [K02958]
  MRPS16 (137843324): small subunit ribosomal protein S16 [K02959]
  RPS16 (137849467): small subunit ribosomal protein S16e [K02960]
  MRPS17 (137842090): small subunit ribosomal protein S17 [K02961]
  RPS17 (137863212): small subunit ribosomal protein S17e [K02962]
  MRPS18A (137853767): small subunit ribosomal protein S18 [K02963]
  MRPS18C (137855911): small subunit ribosomal protein S18 [K02963]
  RPS19 (137848856): small subunit ribosomal protein S19e [K02966]
  MRPS2 (137842778): small subunit ribosomal protein S2 [K02967]
  RPS20 (137851103): small subunit ribosomal protein S20e [K02969]
  MRPS21 (137845807): small subunit ribosomal protein S21 [K02970]
  RPS21 (137865468): small subunit ribosomal protein S21e [K02971]
  RPS23 (137847750): small subunit ribosomal protein S23e [K02973]
  RPS24 (137859891): small subunit ribosomal protein S24e [K02974]
  RPS26 (137845894): small subunit ribosomal protein S26e [K02976]
  RPS27A (137853199): ubiquitin-small subunit ribosomal protein S27Ae [K02977]
  RPS27 (137845472): small subunit ribosomal protein S27e [K02978]
  RPS27L (137862978): small subunit ribosomal protein S27e [K02978]
  RPS28 (137844754): small subunit ribosomal protein S28e [K02979]
  RPS29 (137856650): small subunit ribosomal protein S29e [K02980]
  RPS2 (137864781): small subunit ribosomal protein S2e [K02981]
  RPS3A (137856057): small subunit ribosomal protein S3Ae [K02984]
  RPS3 (137860720): small ribosomal subunit protein uS3 [K02985]
  137863697: small subunit ribosomal protein S4e [K02987]
  MRPS5 (137853281): small subunit ribosomal protein S5 [K02988]
  RPS5 (137846689): small ribosomal subunit protein uS7 [K02989]
  MRPS6 (137859531): small subunit ribosomal protein S6 [K02990]
  RPS6 (137848046): small subunit ribosomal protein S6e [K02991]
  MRPS7 (137841588): small subunit ribosomal protein S7 [K02992]
  RPS7 (137854715): small subunit ribosomal protein S7e [K02993]
  RPS8 (137860089): small subunit ribosomal protein S8e [K02995]
  MRPS9 (137855565): small subunit ribosomal protein S9 [K02996]
  RPSA (137850503): small subunit ribosomal protein SAe [K02998]
  RACK1 (137846262): guanine nucleotide-binding protein subunit beta-2-like 1 protein [K14753]
  MRPS22 (137860940): small subunit ribosomal protein S22 [K17401]
  MRPS23 (137842252): small subunit ribosomal protein S23 [K17402]
  MRPS25 (137862531): small subunit ribosomal protein S25 [K17404]
  MRPS26 (137855427): small subunit ribosomal protein S26 [K17405]
  DAP3 (137845650): small subunit ribosomal protein S29 [K17408]
  MRPS31 (137852219): small subunit ribosomal protein S31 [K17410]
  MRPS33 (137845637): small subunit ribosomal protein S33 [K17411]
  MRPS34 (137864852): small subunit ribosomal protein S34 [K17412]
  MRPS35 (137843510): small subunit ribosomal protein S35 [K17413]
  MRPL37 (137860377): large subunit ribosomal protein L37 [K17418]
  MRPL38 (137841919): large subunit ribosomal protein L38 [K17419]
  MRPL39 (137860133): large subunit ribosomal protein L39 [K17420]
  MRPL41 (137842810): large subunit ribosomal protein L41 [K17422]
  MRPL42 (137848821): large subunit ribosomal protein L42 [K17423]
  MRPL43 (137859344): large subunit ribosomal protein L43 [K17424]
  MRPL44 (137860985): large subunit ribosomal protein L44 [K17425; EC 3.1.26.-]
  MRPL46 (137862901): large subunit ribosomal protein L46 [K17427]
  MRPL47 (137861256): large subunit ribosomal protein L47 [K17428]
  MRPL50 (137848314): large subunit ribosomal protein L50 [K17431]
  MRPL54 (137845040): large subunit ribosomal protein L54 [K17435]
  MRPL55 (137852022): large subunit ribosomal protein L55 [K17436]
  PTCD3 (137855469): pentatricopeptide repeat domain-containing protein 3 (small subunit ribosomal protein S39) [K17659]

The pathway described above: Ribosome - Anas acuta (northern pintail)
KEGG pathway aacu03010
Class: Genetic Information Processing > Translation
